# Ubiquitin mediated proteolysis - Primulina eburnea
KEGG pathway pebu04120
Organism: Primulina eburnea (Eukaryotes > Plants > Eudicots > African violet family)
Projected from a reference pathway through KEGG orthologs, so not all of it need apply to this organism.
Class: Genetic Information Processing > Folding, sorting and degradation

## Genes
- 140805315: polyubiquitin [K08770]
- 140805806: polyubiquitin [K08770]
- 140822690: polyubiquitin [K08770]
- 140826147: polyubiquitin-like [K08770]
- 140830855: polyubiquitin [K08770]
- 140839827: polyubiquitin-like [K08770]
- 140842557: polyubiquitin-like [K08770]
- 140804605: ubiquitin-ribosomal protein eL40 fusion protein [K02927]
- 140809650: ubiquitin-ribosomal protein eL40 fusion protein [K02927]
- 140824477: ubiquitin-ribosomal protein eL40 fusion protein [K02927]
- 140839533: ubiquitin-ribosomal protein eL40 fusion protein [K02927]
- 140809421: ubiquitin-ribosomal protein eS31 fusion protein-like [K02977]
- 140833451: ubiquitin-ribosomal protein eS31 fusion protein-like [K02977]
- 140834040: ubiquitin-ribosomal protein eS31 fusion protein [K02977]
- 140834041: ubiquitin-ribosomal protein eS31 fusion protein [K02977]
- 140804726: ubiquitin-activating enzyme E1 1-like isoform X1 [K03178; EC 6.2.1.45]
- 140818365: ubiquitin-activating enzyme E1 1-like isoform X1 [K03178; EC 6.2.1.45]
- 140836287: ubiquitin-activating enzyme E1 1-like isoform X1 [K03178; EC 6.2.1.45]
- 140803373: SUMO-activating enzyme subunit 1A-like [K10684; EC 6.2.1.45]
- 140821119: SUMO-activating enzyme subunit 1A-like [K10684; EC 6.2.1.45]
- 140808611: SUMO-activating enzyme subunit 2 [K10685; EC 6.2.1.45]
- 140827814: SUMO-activating enzyme subunit 2-like [K10685; EC 6.2.1.45]
- 140830705: NEDD8-activating enzyme E1 catalytic subunit [K10686; EC 6.2.1.64]
- 140833831: NEDD8-activating enzyme E1 catalytic subunit-like isoform X1 [K10686; EC 6.2.1.64]
- 140805729: ubiquitin-conjugating enzyme E2 2-like [K10573; EC 2.3.2.23]
- 140821719: ubiquitin-conjugating enzyme E2 2-like [K10573; EC 2.3.2.23]
- 140822920: ubiquitin-conjugating enzyme E2 2 [K10573; EC 2.3.2.23]
- 140823504: ubiquitin-conjugating enzyme E2 2-like [K10573; EC 2.3.2.23]
- 140826511: ubiquitin-conjugating enzyme E2 2-like [K10573; EC 2.3.2.23]
- 140841519: ubiquitin-conjugating enzyme E2 2 [K10573; EC 2.3.2.23]
- 140809371: ubiquitin-conjugating enzyme E2 20-like [K06688; EC 2.3.2.23]
